# Sulfur metabolism - Venturia canescens
KEGG pathway vcan00920
Organism: Venturia canescens (Eukaryotes > Animals > Insects > Hymenoptera)
The steps and any description are KEGG's general ones. This genome's genes are matched to them by orthology.
Class: Metabolism > Energy metabolism

Reactions:
* Sulfate <=> Adenylyl sulfate. ATP + Sulfate <=> Diphosphate + Adenylyl sulfate (R00529, EC 2.7.7.4). Catalysed by 3'-phosphoadenosine 5'-phosphosulfate synthase: 122411904, Papss (122412734).
* Adenylyl sulfate => 3'-Phosphoadenylyl sulfate. ATP + Adenylyl sulfate <=> ADP + 3'-Phosphoadenylyl sulfate (R00509, EC 2.7.1.25). Catalysed by 3'-phosphoadenosine 5'-phosphosulfate synthase: 122411904, Papss.
* 3'-Phosphoadenylyl sulfate => Adenylyl sulfate. 3'-Phosphoadenylyl sulfate + H2O <=> Adenylyl sulfate + Orthophosphate (R00508, EC 3.1.3.7). Catalysed by 3'(2'), 5'-bisphosphate nucleotidase: 122410150; Golgi-resident PAP phosphatase: 122419035.
* Sulfite => Sulfate. Sulfite + Oxygen + H2O <=> Sulfate + Hydrogen peroxide (R00533, EC 1.8.3.1). Catalysed by sulfite oxidase: shop (122406952).
* Hydrogen sulfide => S-Sulfanylglutathione. Hydrogen sulfide + Glutathione + Quinone <=> S-Sulfanylglutathione + Hydroquinone (R11929, EC 1.8.5.8). Catalysed by eukaryotic sulfide quinone oxidoreductase: Sqor (122413212).
* S-Sulfanylglutathione => Sulfite. S-Sulfanylglutathione + Oxygen + H2O <=> Glutathione + Sulfite (R08678, EC 1.13.11.18). Catalysed by sulfur dioxygenase: 122418425.
* Methanethiol => Hydrogen sulfide. Methanethiol + Oxygen + H2O <=> Hydrogen sulfide + Formaldehyde + Hydrogen peroxide (R01851, EC 1.8.3.4). Catalysed by methanethiol oxidase: 122413747.
